# Folate biosynthesis - Actinomyces graevenitzii
KEGG pathway agh00790
Organism: Actinomyces graevenitzii (Prokaryotes > Bacteria > Actinomycetota > Actinomyces)
The steps and any description are KEGG's general ones. This genome's genes are matched to them by orthology.
Class: Metabolism > Metabolism of cofactors and vitamins

[Reactions]
* GTP => Formamidopyrimidine nucleoside triphosphate. GTP + H2O <=> Formamidopyrimidine nucleoside triphosphate (R00428, EC 3.5.4.16). Catalysed by GTP cyclohydrolase IA: folE (M3I41_07795).
* Formamidopyrimidine nucleoside triphosphate => 2,5-Diaminopyrimidine nucleoside triphosphate. Formamidopyrimidine nucleoside triphosphate + H2O <=> 2,5-Diaminopyrimidine nucleoside triphosphate + Formate (R05046, EC 3.5.4.16). Catalysed by GTP cyclohydrolase IA: folE.
* 2,5-Diaminopyrimidine nucleoside triphosphate <=> 2,5-Diamino-6-(5'-triphosphoryl-3',4'-trihydroxy-2'-oxopentyl)-amino-4-oxopyrimidine (R05048, EC 3.5.4.16). Catalysed by GTP cyclohydrolase IA: folE.
* 2,5-Diamino-6-(5'-triphosphoryl-3',4'-trihydroxy-2'-oxopentyl)-amino-4-oxopyrimidine => 7,8-Dihydroneopterin 3'-triphosphate. 7,8-Dihydroneopterin 3'-triphosphate + H2O <=> 2,5-Diamino-6-(5'-triphosphoryl-3',4'-trihydroxy-2'-oxopentyl)-amino-4-oxopyrimidine (R04639, EC 3.5.4.16). Catalysed by GTP cyclohydrolase IA: folE.
* 6-(Hydroxymethyl)-7,8-dihydropterin => Dihydropteroate. 6-(Hydroxymethyl)-7,8-dihydropterin + 4-Aminobenzoate <=> Dihydropteroate + H2O (R03066, EC 2.5.1.15). Catalysed by dihydropteroate synthase: folP (M3I41_07790).
* 6-Hydroxymethyl-7,8-dihydropterin diphosphate => Dihydropteroate. 6-Hydroxymethyl-7,8-dihydropterin diphosphate + 4-Aminobenzoate <=> Diphosphate + Dihydropteroate (R03067, EC 2.5.1.15). Catalysed by dihydropteroate synthase: folP.
* Dihydropteroate => Dihydrofolate. ATP + Dihydropteroate + L-Glutamate <=> ADP + Orthophosphate + Dihydrofolate (R02237, EC 6.3.2.12, 6.3.2.17). Catalysed by dihydrofolate synthase / folylpolyglutamate synthase: M3I41_03525.
* GTP => (8S)-3',8-Cyclo-7,8-dihydroguanosine 5'-triphosphate. GTP + S-Adenosyl-L-methionine + Reduced acceptor <=> (8S)-3',8-Cyclo-7,8-dihydroguanosine 5'-triphosphate + 5'-Deoxyadenosine + L-Methionine + Acceptor (R09394, EC 4.1.99.22). Catalysed by GTP 3',8-cyclase: moaA (M3I41_02860).
* Adenylated molybdopterin => Molybdoenzyme molybdenum cofactor. Adenylated molybdopterin + Molybdate <=> Molybdoenzyme molybdenum cofactor + AMP + H2O (R09735, EC 2.10.1.1). Catalysed by molybdopterin molybdotransferase: M3I41_08560.
* Tetrahydrofolate <=> THF-L-glutamate. ATP + Tetrahydrofolate + L-Glutamate <=> ADP + Orthophosphate + THF-L-glutamate (R00942, EC 6.3.2.17). Catalysed by dihydrofolate synthase / folylpolyglutamate synthase: M3I41_03525.
* THF-polyglutamate <=> THF-polyglutamate. ATP + THF-polyglutamate(n) + L-Glutamate <=> ADP + Orthophosphate + THF-polyglutamate(n+1) (R04241, EC 6.3.2.17). Catalysed by dihydrofolate synthase / folylpolyglutamate synthase: M3I41_03525.
